Thiamine diphosphate biosynthesis in Paenibacillus solani

Class: Cofactor biosynthesis. Proteins placed by automatic annotation (unreviewed entries).

Sub-pathway: 4-methyl-5-(2-phosphoethyl)-thiazole from 5-(2-hydroxyethyl)-4-methylthiazole
Step 1 of 1: hydroxyethylthiazole kinase (EC 2.7.1.50). Genes: thiM (AM231_01235, A0A0M1P0K0)
  5-(2-hydroxyethyl)-4-methylthiazole + ATP = 4-methyl-5-(2-phosphooxyethyl)-thiazole + ADP + H(+) [RHEA:24212]

Sub-pathway: thiamine phosphate from 4-amino-2-methyl-5-diphosphomethylpyrimidine and 4-methyl-5-(2-phosphoethyl)-thiazole
Step 1 of 1: thiamine phosphate synthase (EC 2.5.1.3). Genes: thiE (AM231_01245, A0A0M1P1E1)
  2-[(2R,5Z)-2-carboxy-4-methylthiazol-5(2H)-ylidene]ethyl phosphate + 4-amino-2-methyl-5-(diphosphooxymethyl)pyrimidine + 2 H(+) = thiamine phosphate + CO2 + diphosphate [RHEA:47844]
  4-methyl-5-(2-phosphooxyethyl)-thiazole + 4-amino-2-methyl-5-(diphosphooxymethyl)pyrimidine + H(+) = thiamine phosphate + diphosphate [RHEA:22328]
  2-(2-carboxy-4-methylthiazol-5-yl)ethyl phosphate + 4-amino-2-methyl-5-(diphosphooxymethyl)pyrimidine + 2 H(+) = thiamine phosphate + CO2 + diphosphate [RHEA:47848]

Not placed at a step:
Member: tRNA uracil 4-sulfurtransferase (EC 2.8.1.4). Genes: thiI (AM231_04035, A0A0M1P2A0)
  [ThiI sulfur-carrier protein]-S-sulfanyl-L-cysteine + a uridine in tRNA + 2 reduced [2Fe-2S]-[ferredoxin] + ATP + H(+) = [ThiI sulfur-carrier protein]-L-cysteine + a 4-thiouridine in tRNA + 2 oxidized [2Fe-2S]-[ferredoxin] + AMP + diphosphate [RHEA:24176]
  [ThiS sulfur-carrier protein]-C-terminal Gly-Gly-AMP + S-sulfanyl-L-cysteinyl-[cysteine desulfurase] + AH2 = [ThiS sulfur-carrier protein]-C-terminal-Gly-aminoethanethioate + L-cysteinyl-[cysteine desulfurase] + A + AMP + 2 H(+) [RHEA:43340]
Member: aminopyrimidine aminohydrolase (EC 3.5.99.2). Genes: AM231_01230 (A0A0M1P0B5)
  4-amino-5-aminomethyl-2-methylpyrimidine + H2O = 4-amino-5-hydroxymethyl-2-methylpyrimidine + NH4(+) [RHEA:31799]
  thiamine + H2O = 5-(2-hydroxyethyl)-4-methylthiazole + 4-amino-5-hydroxymethyl-2-methylpyrimidine + H(+) [RHEA:17509]
